Urea cycle in Candidatus Koribacter versatilis Ellin345

Class: Nitrogen metabolism. Proteins placed by automatic annotation (unreviewed entries).

Sub-pathway: L-ornithine and urea from L-arginine
Step 1 of 1: arginase (EC 3.5.3.1). Genes: Acid345_4596 (Q1IHQ4)
  L-arginine + H2O = urea + L-ornithine [RHEA:20569]
